Organism: Cucumis sativus
Source: PlantRegMap
Method: promoter scan with the factor's binding motif, no further support

Genes with the motif in their promoter (483):
Cucsa.002600, Cucsa.004710, Cucsa.005320, Cucsa.006280, Cucsa.010680, Cucsa.011070, Cucsa.011290, Cucsa.011370, Cucsa.012170, Cucsa.016400, Cucsa.017290, Cucsa.017970, Cucsa.020790, Cucsa.021680, Cucsa.027470, Cucsa.027480, Cucsa.031510, Cucsa.031580, Cucsa.031630, Cucsa.032420, Cucsa.033860, Cucsa.034810, Cucsa.038560, Cucsa.041610, Cucsa.042670,
Cucsa.043330, Cucsa.044170, Cucsa.044670, Cucsa.045300, Cucsa.045730, Cucsa.046020, Cucsa.047620, Cucsa.047630, Cucsa.048870, Cucsa.048990, Cucsa.049050, Cucsa.053950, Cucsa.056240, Cucsa.057710, Cucsa.057960, Cucsa.058010, Cucsa.058450, Cucsa.059780, Cucsa.061960, Cucsa.066170, Cucsa.066340, Cucsa.067070, Cucsa.067550, Cucsa.069140, Cucsa.069460,
Cucsa.069740, Cucsa.072150, Cucsa.072900, Cucsa.073970, Cucsa.074830, Cucsa.075270, Cucsa.075490, Cucsa.075550, Cucsa.075610, Cucsa.075740, Cucsa.076000, Cucsa.076130, Cucsa.077640, Cucsa.078180, Cucsa.078270, Cucsa.078720, Cucsa.081160, Cucsa.083310, Cucsa.083470, Cucsa.083840, Cucsa.083890, Cucsa.084320, Cucsa.084470, Cucsa.084760, Cucsa.085190,
Cucsa.086970, Cucsa.086980, Cucsa.087710, Cucsa.088000, Cucsa.088630, Cucsa.088690, Cucsa.089040, Cucsa.089420, Cucsa.091000, Cucsa.091100, Cucsa.091110, Cucsa.092470, Cucsa.092510, Cucsa.094270, Cucsa.094610, Cucsa.095090, Cucsa.095360, Cucsa.095730, Cucsa.095740, Cucsa.096000, Cucsa.097430, Cucsa.097440, Cucsa.098000, Cucsa.098120, Cucsa.098330,
Cucsa.098790, Cucsa.099120, Cucsa.099770, Cucsa.100040, Cucsa.100110, Cucsa.100320, Cucsa.101100, Cucsa.101210, Cucsa.102220, Cucsa.103130, Cucsa.103140, Cucsa.103190, Cucsa.103350, Cucsa.103380, Cucsa.103690, Cucsa.104060, Cucsa.104650, Cucsa.104730, Cucsa.105260, Cucsa.105290, Cucsa.105360, Cucsa.105370, Cucsa.105760, Cucsa.107190, Cucsa.107230,
Cucsa.108190, Cucsa.108530, Cucsa.111970, Cucsa.112370, Cucsa.115630, Cucsa.116310, Cucsa.116730, Cucsa.117020, Cucsa.117380, Cucsa.118390, Cucsa.119980, Cucsa.120410, Cucsa.120960, Cucsa.122710, Cucsa.122900, Cucsa.123540, Cucsa.126660, Cucsa.126980, Cucsa.129130, Cucsa.129190, Cucsa.129200, Cucsa.130070, Cucsa.130420, Cucsa.131250, Cucsa.132020,
Cucsa.132490, Cucsa.132650, Cucsa.132730, Cucsa.132830, Cucsa.132860, Cucsa.133150, Cucsa.133280, Cucsa.135630, Cucsa.135780, Cucsa.136040, Cucsa.137620, Cucsa.137720, Cucsa.139150, Cucsa.139690, Cucsa.141700, Cucsa.142890, Cucsa.143240, Cucsa.143250, Cucsa.144000, Cucsa.144290, Cucsa.146980, Cucsa.147620, Cucsa.147700, Cucsa.148120, Cucsa.148170,
Cucsa.148530, Cucsa.148580, Cucsa.148770, Cucsa.149430, Cucsa.149460, Cucsa.149870, Cucsa.150250, Cucsa.151850, Cucsa.152060, Cucsa.153600, Cucsa.156060, Cucsa.156070, Cucsa.157150, Cucsa.157420, Cucsa.158300, Cucsa.158700, Cucsa.160430, Cucsa.160510, Cucsa.161770, Cucsa.162010, Cucsa.162050, Cucsa.162470, Cucsa.163090, Cucsa.164650, Cucsa.164840,
Cucsa.165030, Cucsa.166460, Cucsa.166500, Cucsa.166970, Cucsa.167170, Cucsa.167180, Cucsa.170800, Cucsa.172100, Cucsa.172170, Cucsa.172330, Cucsa.176590, Cucsa.176700, Cucsa.177170, Cucsa.178660, Cucsa.178900, Cucsa.179040, Cucsa.179720, Cucsa.180560, Cucsa.181980, Cucsa.182640, Cucsa.183080, Cucsa.184530, Cucsa.185110, Cucsa.185160, Cucsa.185740,
Cucsa.187450, Cucsa.187500, Cucsa.188640, Cucsa.192130, Cucsa.192370, Cucsa.196840, Cucsa.197560, Cucsa.198220, Cucsa.198280, Cucsa.198390, Cucsa.198510, Cucsa.198600, Cucsa.198870, Cucsa.200080, Cucsa.200290, Cucsa.201370, Cucsa.201820, Cucsa.202300, Cucsa.205060, Cucsa.205070, Cucsa.205120, Cucsa.205240, Cucsa.205300, Cucsa.205500, Cucsa.205670,
Cucsa.207710, Cucsa.212360, Cucsa.212640, Cucsa.212860, Cucsa.212930, Cucsa.212950, Cucsa.213660, Cucsa.213850, Cucsa.215300, Cucsa.217980, Cucsa.218140, Cucsa.218730, Cucsa.219400, Cucsa.232100, Cucsa.232150, Cucsa.232160, Cucsa.232320, Cucsa.232360, Cucsa.232740, Cucsa.234260, Cucsa.234280, Cucsa.235560, Cucsa.237650, Cucsa.238060, Cucsa.238080,
Cucsa.241160, Cucsa.241410, Cucsa.241540, Cucsa.241920, Cucsa.242960.1, Cucsa.242980, Cucsa.244330, Cucsa.244450, Cucsa.244540, Cucsa.249280, Cucsa.249410, Cucsa.251010, Cucsa.251670, Cucsa.252730, Cucsa.253190, Cucsa.253620, Cucsa.254330, Cucsa.254490, Cucsa.254730, Cucsa.254830, Cucsa.254840, Cucsa.255060, Cucsa.255320, Cucsa.255350, Cucsa.255560,
Cucsa.255860, Cucsa.256150, Cucsa.256290, Cucsa.256360, Cucsa.256660, Cucsa.256670, Cucsa.256730, Cucsa.256820, Cucsa.257070, Cucsa.257080, Cucsa.257090, Cucsa.257130, Cucsa.257550, Cucsa.257730, Cucsa.257760, Cucsa.258120, Cucsa.258980, Cucsa.259220, Cucsa.259270, Cucsa.259330, Cucsa.259520, Cucsa.259800, Cucsa.260920, Cucsa.263980, Cucsa.265710,
Cucsa.265790, Cucsa.267260, Cucsa.272010, Cucsa.272220, Cucsa.273180, Cucsa.273840, Cucsa.275230, Cucsa.275240, Cucsa.275490, Cucsa.277660, Cucsa.280470, Cucsa.280590, Cucsa.281180, Cucsa.281570, Cucsa.282600, Cucsa.283080, Cucsa.283580, Cucsa.283720, Cucsa.283790, Cucsa.283850, Cucsa.284250, Cucsa.284280, Cucsa.284330, Cucsa.285320, Cucsa.286070,
Cucsa.286380, Cucsa.289070, Cucsa.291590, Cucsa.292570, Cucsa.294210, Cucsa.296040, Cucsa.296090, Cucsa.298360, Cucsa.298450, Cucsa.298510, Cucsa.300300, Cucsa.301750, Cucsa.301820, Cucsa.302320, Cucsa.302620, Cucsa.303190, Cucsa.303210, Cucsa.303910, Cucsa.303960, Cucsa.306010, Cucsa.306230, Cucsa.306850, Cucsa.307180, Cucsa.307550, Cucsa.307790,
Cucsa.308140, Cucsa.308810, Cucsa.308900, Cucsa.309060, Cucsa.310460, Cucsa.310770, Cucsa.310800, Cucsa.310910, Cucsa.310990, Cucsa.311220, Cucsa.311570, Cucsa.311610, Cucsa.312040, Cucsa.312330, Cucsa.312410, Cucsa.312580, Cucsa.312870, Cucsa.313700, Cucsa.313720, Cucsa.313800, Cucsa.313810, Cucsa.315860, Cucsa.316110, Cucsa.316190, Cucsa.317360,
Cucsa.317590, Cucsa.317610, Cucsa.318760, Cucsa.320910, Cucsa.321190, Cucsa.322770, Cucsa.323790, Cucsa.325740, Cucsa.326050, Cucsa.326080, Cucsa.326900, Cucsa.327400, Cucsa.330530, Cucsa.332460, Cucsa.332680, Cucsa.334230, Cucsa.334680, Cucsa.337050, Cucsa.337460, Cucsa.338110, Cucsa.338190, Cucsa.339310, Cucsa.339560, Cucsa.340000, Cucsa.340470,
Cucsa.340540, Cucsa.341170, Cucsa.341180, Cucsa.341440, Cucsa.341930, Cucsa.342150, Cucsa.342230, Cucsa.342750, Cucsa.342810, Cucsa.349090, Cucsa.349590, Cucsa.349610, Cucsa.350870, Cucsa.352750, Cucsa.356140, Cucsa.359010, Cucsa.359110, Cucsa.360430, Cucsa.360720, Cucsa.362450, Cucsa.362650, Cucsa.362870, Cucsa.363510, Cucsa.364090, Cucsa.364120,
Cucsa.364250, Cucsa.365170, Cucsa.365210, Cucsa.365250, Cucsa.366730, Cucsa.367240, Cucsa.370540, Cucsa.377740, Cucsa.377820, Cucsa.377870, Cucsa.378680, Cucsa.378790, Cucsa.380650, Cucsa.381310, Cucsa.383280, Cucsa.385240, Cucsa.385250, Cucsa.385530, Cucsa.385540, Cucsa.385650, Cucsa.385730, Cucsa.387930, Cucsa.387970, Cucsa.387980, Cucsa.388500,
Cucsa.388770, Cucsa.391800, Cucsa.391910, Cucsa.391940, Cucsa.392110, Cucsa.394180, Cucsa.395220, Cucsa.395950

Regulon: Cucsa.098190 targets
